Polypeptide chain elongation in Allobosea vaviloviae

Class: Protein biosynthesis. Proteins placed by automatic annotation (unreviewed entries).

Other members. Genes: efp (AE618_10905, A0A0N1F446), efp (BHK69_09615, A0A1D7U009)
